L-homocysteine biosynthesis in Magnetococcus marinus MC-1

Class: Amino-acid biosynthesis. Proteins placed by automatic annotation (unreviewed entries).

Sub-pathway: L-homocysteine from S-adenosyl-L-homocysteine
Step 1 of 1: adenosylhomocysteinase (EC 3.13.2.1). Genes: ahcY (Mmc1_3331, A0LCX4)
  S-adenosyl-L-homocysteine + H2O = L-homocysteine + adenosine [RHEA:21708]
